FoF1-type ATP synthase in Maliibacterium massiliense Marseille-P3954

Genome GCF_900604345.1 (Clostridia); 1 of 12 orthologous groups present.

- AtpE, FoF1-type ATP synthase, membrane subunit c/Archaeal/vacuolar-type H+-ATPase, subunit K (COG0636; EC 7.1.2.2): ED704_RS02395 (WP_122011964.1, 160 aa)
  ATP + H2O + 4 H(+)(in) = ADP + phosphate + 5 H(+)(out)
Not found in this genome: AtpA (COG0056), AtpD (COG0055), AtpG (COG0224), AtpH (COG0712), AtpC (COG0355), AtpB (COG0356), AtpF (COG0711), AtpI (COG3312), AtpZ (COG5336), Atp1 (COG5756), AtpR (COG5757)
